Pathway: RNA degradation - Vanessa cardui (painted lady)
KEGG pathway vcd03018
Organism: Vanessa cardui (painted lady) (Eukaryotes > Animals > Insects > Lepidoptera)
Projected from a reference pathway through KEGG orthologs, so not all of it need apply to this organism.
Class: Genetic Information Processing > Folding, sorting and degradation

The correct processing, quality control and turnover of cellular RNA molecules are critical to many aspects in the expression of genetic information. In eukaryotes, two major pathways of mRNA decay exist and both pathways are initiated by poly(A) shortening of the mRNA. In the 5' to 3' pathway, this is followed by decapping which then permits the 5' to 3' exonucleolytic degradation of transcripts. In the 3' to 5' pathway, the exosome, a large multisubunit complex, plays a key role. The exosome exists in archaeal cells, too. In bacteria, endoribonuclease E, a key enzyme involved in RNA decay and processing, organizes a protein complex called degradosome. RNase E or R interacts with the phosphate-dependent exoribonuclease polynucleotide phosphorylase, DEAD-box helicases, and additional factors in the RNA-degrading complex.

Interactions and regulation (reference wiring, genes placed by orthology):
- PAN2 binds PAN3.
- Pabp binds Tob.
- Pabp activates PAN3 by binding.
- Pabp activates 124544031 [CNOT7_8]/124544349 [CNOT7_8].

Genes:
- Dcps (124540723): m7GpppX diphosphatase [K12584; EC 3.6.1.59]
- Csl4 (124539728): exosome complex component CSL4 [K07573]
- Rrp4 (124537581): exosome complex component RRP4 [K03679]
- Rrp40 (124534508): exosome complex component RRP40 [K03681]
- LOC124544139 (124544139): exosome complex component RRP43-like [K12586]
- 124540095: exosome complex component MTR3-like [K12587]
- Rrp42 (124542140): exosome complex component RRP42 [K12589]
- Ski6 (124539289): exosome complex component RRP41 [K11600]
- Rrp46 (124538330): exosome complex component RRP46 [K12590]
- Rrp45 (124544005): exosome complex component RRP45 [K03678]
- Dis3 (124532231): exosome complex exonuclease RRP44 [K12585; EC 3.1.13.-]
- Rrp6 (124543406): exosome component 10 isoform X1 [K12591; EC 3.1.13.-]
- 124535622: nuclear nucleic acid-binding protein C1D-like [K12592]
- LOC124531468 (124531468): M-phase phosphoprotein 6 [K12593]
- 124540276: non-canonical poly(A) RNA polymerase protein Trf4-1-like [K03514; EC 2.7.7.19]
- Mtr4 (124536709): exosome RNA helicase MTR4 [K12598; EC 5.6.2.6]
- tst (124538268): helicase SKI2W [K12599; EC 5.6.2.6]
- LOC124533903 (124533903): tetratricopeptide repeat protein 37 [K12600]
- LOC124534652 (124534652): WD repeat-containing protein 61-like [K12602]
- LOC124534658 (124534658): WD repeat-containing protein 61-like [K12602]
- twin (124535132): CCR4-NOT transcription complex subunit 6 isoform X1 [K12603; EC 3.1.13.4]
- Not1 (124542877): CCR4-NOT transcription complex subunit 1 isoform X1 [K12604]
- Rga (124538884): regulator of gene activity isoform X1 [K12605]
- Not3 (124534015): CCR4-NOT transcription complex subunit 3 isoform X1 [K12580]
- Cnot4 (124540566): uncharacterized protein LOC124540566 isoform X1 [K10643; EC 2.3.2.27]
- 124544031: CCR4-NOT transcription complex subunit 7-like isoform X1 [K12581]
- 124544349: CCR4-NOT transcription complex subunit 7-like [K12581]
- Rcd-1 (124538807): CCR4-NOT transcription complex subunit 9 [K12606]
- 124532949: CCR4-NOT transcription complex subunit 10 [K12607]
- Rhau (124537125): ATP-dependent DNA/RNA helicase DHX36-like [K14442; EC 5.6.2.6]
- Parn (124529868): poly(A)-specific ribonuclease PARN-like [K01148; EC 3.1.13.4]
- 124533829: pre-piRNA 3'-exonuclease trimmer-like [K01148; EC 3.1.13.4]
- Tob (124533611): protein Tob1 [K14443]
- Pabp (124530876): polyadenylate-binding protein 1 [K13126]
- PAN2 (124534080): PAN2-PAN3 deadenylation complex catalytic subunit PAN2 [K12571; EC 3.1.13.4]
- PAN3 (124543020): PAN2-PAN3 deadenylation complex subunit PAN3 isoform X1 [K12572]
- DCP1 (124533973): mRNA-decapping enzyme 1B [K12611; EC 3.-.-.-]
- DCP2 (124534586): m7GpppN-mRNA hydrolase [K12613; EC 3.6.1.62]
- me31B (124531642): ATP-dependent RNA helicase me31b [K12614; EC 5.6.2.7]
- Edc3 (124537508): enhancer of mRNA-decapping protein 3 [K12615]
- Ge-1 (124530845): enhancer of mRNA-decapping protein 4 [K12616]
- pcm (124530428): 5'-3' exoribonuclease 1 [K12618; EC 3.1.13.-]
- Rat1 (124538349): 5'-3' exoribonuclease 2 homolog isoform X1 [K12619; EC 3.1.13.-]
- LSm1 (124543613): U6 snRNA-associated Sm-like protein LSm1 [K12620]
- 124541948: U6 snRNA-associated Sm-like protein LSm2 [K12621]
- LSm3 (124536771): U6 snRNA-associated Sm-like protein LSm3 [K12622]
- LOC124542207 (124542207): U6 snRNA-associated Sm-like protein LSm4 [K12623]
- LOC124529613 (124529613): U6 snRNA-associated Sm-like protein LSm5 [K12624]
- LOC124539421 (124539421): U6 snRNA-associated Sm-like protein LSm6 [K12625]
- LSm7 (124536813): U6 snRNA-associated Sm-like protein LSm7 [K12626]
- LOC124535051 (124535051): U6 snRNA-associated Sm-like protein LSm8 [K12627]
- 124542866: enolase-like [K01689; EC 4.2.1.11]
- Eno (124533993): enolase [K01689; EC 4.2.1.11]
- PNPase (124538442): polyribonucleotide nucleotidyltransferase 1, mitochondrial isoform X1 [K00962; EC 2.7.7.8]
- Pfk (124530409): ATP-dependent 6-phosphofructokinase isoform X1 [K00850; EC 2.7.1.11]
- Hsc70-5 (124541772): heat shock 70 kDa protein cognate 5 [K04043]
- 124536759: heat shock protein 60A-like [K04077; EC 5.6.1.7]
- 124538444: 63 kDa chaperonin, mitochondrial-like [K04077; EC 5.6.1.7]
